Organism: Dyella tabacisoli. Proteins placed by automatic annotation (unreviewed entries).

Sub-pathway: nicotinate D-ribonucleotide from nicotinate
Step 1 of 1: nicotinate phosphoribosyltransferase (EC 6.3.4.21). Genes: pncB (DVJ77_11730, A0A369UM37)
  5-phospho-alpha-D-ribose 1-diphosphate + nicotinate + ATP + H2O = nicotinate beta-D-ribonucleotide + ADP + phosphate + diphosphate [RHEA:36163]

Sub-pathway: quinolinate from L-kynurenine
Step 1 of 3: kynurenine 3-monooxygenase (EC 1.14.13.9). Genes: kmo (DVJ77_12310, A0A369UNB3)
  L-kynurenine + NADPH + O2 + H(+) = 3-hydroxy-L-kynurenine + NADP(+) + H2O [RHEA:20545]
Step 2 of 3: kynureninase (EC 3.7.1.3). Genes: kynU (DVJ77_03405, A0A369USP2)
  L-kynurenine + H2O = anthranilate + L-alanine + H(+) [RHEA:16813]
  3-hydroxy-L-kynurenine + H2O = 3-hydroxyanthranilate + L-alanine + H(+) [RHEA:25143]
Step 3 of 3: 3-hydroxyanthranilate 3,4-dioxygenase (EC 1.13.11.6). Genes: nbaC (DVJ77_01715, A0A369UYB3)
  3-hydroxyanthranilate + O2 = (2Z,4Z)-2-amino-3-carboxymuconate 6-semialdehyde [RHEA:17953]

Sub-pathway: nicotinate D-ribonucleotide from quinolinate
Step 1 of 1: nicotinate-nucleotide diphosphorylase (carboxylating) (EC 2.4.2.19). Genes: DVJ77_06140 (A0A369UR35)
  nicotinate beta-D-ribonucleotide + CO2 + diphosphate = quinolinate + 5-phospho-alpha-D-ribose 1-diphosphate + 2 H(+) [RHEA:12733]

Sub-pathway: deamido-NAD(+) from nicotinate D-ribonucleotide
Step 1 of 1: nicotinate-nucleotide adenylyltransferase (EC 2.7.7.18). Genes: nadD (DVJ77_03840, A0A369UTR1)
  nicotinate beta-D-ribonucleotide + ATP + H(+) = deamido-NAD(+) + diphosphate [RHEA:22860]

Sub-pathway: NAD(+) from deamido-NAD(+) (L-Gln route)
Step 1 of 1: NAD(+) synthase (glutamine-hydrolyzing) (EC 6.3.5.1). Genes: nadE (DVJ77_16665, A0A369UK73)
  deamido-NAD(+) + L-glutamine + ATP + H2O = L-glutamate + AMP + diphosphate + NAD(+) + H(+) [RHEA:24384]

Pathway: NAD(+) biosynthesis (cofactor biosynthesis) in Dyella tabacisoli.
